Pathway: Vitamin B6 metabolism - Treponema pedis
KEGG pathway tped00750
Organism: Treponema pedis (Prokaryotes > Bacteria > Spirochaetota > Treponema)
Genes are placed on KEGG's reference pathway by orthology. The organism may not use every step.
Class: Metabolism > Metabolism of cofactors and vitamins

[Reactions]
* D-Ribose 5-phosphate + D-Glyceraldehyde 3-phosphate + L-Glutamine => Pyridoxal phosphate. D-Ribose 5-phosphate + D-Glyceraldehyde 3-phosphate + L-Glutamine <=> Pyridoxal phosphate + L-Glutamate + 3 H2O + Orthophosphate (R10089, EC 4.3.3.6). Catalysed by pyridoxal 5'-phosphate synthase pdxS subunit: TPE_1080.
* O-Phospho-4-hydroxy-L-threonine => 4-Hydroxy-L-threonine. O-Phospho-4-hydroxy-L-threonine + H2O <=> 4-Hydroxy-L-threonine + Orthophosphate (R05086, EC 4.2.3.1). Catalysed by threonine synthase: TPE_1801, TPE_0760.
* Pyridoxal => Pyridoxal phosphate. ATP + Pyridoxal <=> ADP + Pyridoxal phosphate (R00174, EC 2.7.1.35). Catalysed by pyridoxine kinase: thiD (TPE_0825).
* Pyridoxine => Pyridoxine phosphate. ATP + Pyridoxine <=> ADP + Pyridoxine phosphate (R01909, EC 2.7.1.35). Catalysed by pyridoxine kinase: thiD.
* Pyridoxamine => Pyridoxamine phosphate. ATP + Pyridoxamine <=> ADP + Pyridoxamine phosphate (R02493, EC 2.7.1.35). Catalysed by pyridoxine kinase: thiD.
